S-adenosylmethioninamine biosynthesis in Equus caballus

Class: Amine and polyamine biosynthesis. Proteins placed by automatic annotation (unreviewed entries).

Sub-pathway: S-adenosylmethioninamine from S-adenosyl-L-methionine
Step 1 of 1: adenosylmethionine decarboxylase (EC 4.1.1.50). Genes: AMD1 (F7AF56), K9K3U9
  S-adenosyl-L-methionine + H(+) = S-adenosyl 3-(methylsulfanyl)propylamine + CO2 [RHEA:15981]
